UDP-alpha-D-xylose biosynthesis in Nitratireductor arenosus

Class: Nucleotide-sugar biosynthesis. Proteins placed by automatic annotation (unreviewed entries).

Other members. Genes: GN330_21355 (A0A844QKI0)
